A KEGG organism pathway
Organism: Neisseria macacae (Prokaryotes > Bacteria > Betaproteobacteria > Neisseria)
Projected from a reference pathway through KEGG orthologs, so not all of it need apply to this organism.
Only part of this genome's gene assignments is listed here.

Genes:
  xth (MON40_02220): exodeoxyribonuclease III [K01142; EC 3.1.11.2]
  MON40_12500: exodeoxyribonuclease III [K01142; EC 3.1.11.2]
  MON40_03425: DNA-3-methyladenine glycosylase I [K01246; EC 3.2.2.20]
  ligA (MON40_05995): NAD-dependent DNA ligase LigA [K01972; EC 6.5.1.2]
  polA (MON40_13225): DNA polymerase I [K02335; EC 2.7.7.7]
  mutY (MON40_09675): A/G-specific adenine glycosylase [K03575; EC 3.2.2.31]
  ung (MON40_06405): uracil-DNA glycosylase [K03648; EC 3.2.2.27]
  recJ (MON40_10795): single-stranded-DNA-specific exonuclease [K07462; EC 3.1.-.-]
  mutM (MON40_09450): bifunctional DNA-formamidopyrimidine glycosylase/DNA-(apurinic or apyrimidinic site) lyase [K10563; EC 3.2.2.23, 4.2.99.18]
  nth (MON40_10630): endonuclease III [K10773; EC 3.2.2.-, 4.2.99.18]
  MON40_01820: uracil-DNA glycosylase [K21929; EC 3.2.2.27]

The pathway described above: Base excision repair - Neisseria macacae
KEGG pathway nmb03410
Class: Genetic Information Processing > Replication and repair

Base excision repair (BER) is the predominant DNA damage repair pathway for the processing of small base lesions, derived from oxidation and alkylation damages. BER is normally defined as DNA repair initiated by lesion-specific DNA glycosylases and completed by either of the two sub-pathways: short-patch BER where only one nucleotide is replaced and long-patch BER where 2-13 nucleotides are replaced. Each sub-pathway of BER relies on the formation of protein complexes that assemble at the site of the DNA lesion and facilitate repair in a coordinated fashion. This process of complex formation appears to provide an increase in specificity and efficiency to the BER pathway, thereby facilitating the maintenance of genome integrity by preventing the accumulation of highly toxic repair intermediates.
